A KEGG organism pathway
Organism: Mycolicibacterium gilvum PYR-GCK (Prokaryotes > Bacteria > Actinomycetota > Mycolicibacterium)
The steps and any description are KEGG's general ones. This genome's genes are matched to them by orthology.

[Reactions]
- OPC8-CoA => trans-2-Enoyl-OPC8-CoA. OPC8-CoA + FAD <=> trans-2-Enoyl-OPC8-CoA + FADH2 (R07888, EC 1.3.3.6). Catalysed by acyl-CoA oxidase: Mflv_2726.
- 3-Oxo-OPC8-CoA => OPC6-CoA. OPC6-CoA + Acetyl-CoA <=> CoA + 3-Oxo-OPC8-CoA (R07891, EC 2.3.1.16). Catalysed by acetyl-CoA acyltransferase: Mflv_1484, Mflv_1507, Mflv_2025, Mflv_2116, Mflv_2445, Mflv_3782.
- OPC6-CoA => trans-2-Enoyl-OPC6-CoA. OPC6-CoA + FAD <=> trans-2-Enoyl-OPC6-CoA + FADH2 (R07892, EC 1.3.3.6). Catalysed by acyl-CoA oxidase: Mflv_2726.
- 3-Oxo-OPC6-CoA => OPC4-CoA. OPC4-CoA + Acetyl-CoA <=> CoA + 3-Oxo-OPC6-CoA (R07895, EC 2.3.1.16). Catalysed by acetyl-CoA acyltransferase: Mflv_1484, Mflv_1507, Mflv_2025, Mflv_2116, Mflv_2445, Mflv_3782.
- OPC4-CoA => trans-2-Enoyl-OPC4-CoA. OPC4-CoA + FAD <=> trans-2-Enoyl-OPC4-CoA + FADH2 (R07896, EC 1.3.3.6). Catalysed by acyl-CoA oxidase: Mflv_2726.
- 3-Oxo-OPC4-CoA => (+)-7-Isojasmonic acid CoA. (+)-7-Isojasmonic acid CoA + Acetyl-CoA <=> CoA + 3-Oxo-OPC4-CoA (R07899, EC 2.3.1.16). Catalysed by acetyl-CoA acyltransferase: Mflv_1484, Mflv_1507, Mflv_2025, Mflv_2116, Mflv_2445, Mflv_3782.

This pathway is alpha-Linolenic acid metabolism - Mycolicibacterium gilvum PYR-GCK.
KEGG pathway mgi00592
Class: Metabolism > Lipid metabolism
